Purine nucleoside salvage in Maribacter vaceletii

Class: Purine metabolism. Proteins placed by automatic annotation (unreviewed entries).

Other members. Genes: CLV91_1344 (A0A495EEG0)
